One subsystem of 16bestgem Chordaria linearis, a genome-scale metabolic model of Chordaria linearis: 5 reactions and 31 genes.

reaction | equation | compartment | EC | gene rule | PMID
sn-Glycerol-3-phosphate:NAD+ 2-oxidoreductase | glycerone phosphate + NADH + H+ => NAD+ + sn-glycerol 3-phosphate | cytosol | - | (C_linearis_contig2_4745_1) or (C_linearis_contig3_7940_1) or (C_linearis_contig2_4976_1) or (C_linearis_contig4_10018_1) or (C_linearis_contig25_6406_1) or (C_linearis_contig2_4976_1 and C_linearis_contig3_7940_1) | -
RXNQT-4385 | oleoyl-CoA + sn-glycerol 3-phosphate => 1-oleoyl-sn-glycerol 3-phosphate + CoA | cytosol | - | (C_linearis_contig76_15201_1) or (C_linearis_contig3_7673_1) or (C_linearis_contig132_2619_1) or (C_linearis_contig20_5078_1) or (C_linearis_contig56_12564_1) | -
RXN-15043 | oleoyl-CoA + 1-oleoyl-sn-glycerol 3-phosphate => bisoleoyl phosphatidate + CoA | cytosol | - | (C_linearis_contig1_185_1) or (C_linearis_contig50_11778_1) or (C_linearis_contig46_11003_1) or (C_linearis_contig96_17050_1) or (C_linearis_contig51_11994_1) or (C_linearis_contig2_4877_1) or (C_linearis_contig86_16219_1) or (C_linearis_contig29_7404_1) or (C_linearis_contig35_8922_1) or (C_linearis_contig86_16223_1) or (C_linearis_contig3_7631_1) or (C_linearis_contig59_12893_1) or (C_linearis_contig61_13365_1) or (C_linearis_contig1_185_1 and C_linearis_contig46_11003_1 and C_linearis_contig1_187_1) or (C_linearis_contig1_185_1 and C_linearis_contig1_187_1) or (C_linearis_contig28_7033_1) or (C_linearis_contig1_187_1) or (C_linearis_contig3_7794_1 and C_linearis_contig51_11874_1) or (C_linearis_contig37_9262_1) or (C_linearis_contig3_7770_1) | -
RXN-15044 | glycerone phosphate + oleoyl-CoA => 1-oleoyl-2-lyso-glycerone phosphate + CoA | cytosol | - | (C_linearis_contig20_5078_1) or (C_linearis_contig39_9718_1) or (C_linearis_contig132_2619_1) | -
acylglycerone-phosphate reductase | 1-oleoyl-2-lyso-glycerone phosphate + NADPH + H+ => 1-oleoyl-sn-glycerol 3-phosphate + NADP+ | cytosol | - | C_linearis_contig42_10579_1 | -

Subsystem: phosphatidate biosynthesis (yeast)